Tricarboxylic acid cycle in Acidianus manzaensis

Class: Carbohydrate metabolism. Proteins placed by automatic annotation (unreviewed entries).

Sub-pathway: isocitrate from oxaloacetate
Step 1 of 2: citrate synthase (unknown stereospecificity) (EC 2.3.3.16); citrate (Si)-synthase (EC 2.3.3.1). Genes: B6F84_01355 (A0A1W6JWY0), B6F84_01795 (A0A1W6JX94)
  oxaloacetate + acetyl-CoA + H2O = citrate + CoA + H(+) [RHEA:16845]

Sub-pathway: succinate from succinyl-CoA (ligase route)
Step 1 of 1: succinate--CoA ligase (ADP-forming) (EC 6.2.1.5); succinate--CoA ligase (GDP-forming) (EC 6.2.1.4). Genes: sucD (B6F84_11890, A0A1W6K2B9)
  succinate + ATP + CoA = succinyl-CoA + ADP + phosphate [RHEA:17661]
  GTP + succinate + CoA = succinyl-CoA + GDP + phosphate [RHEA:22120]
